MapMan bin: RNA processing > messenger ribonucleoparticle (mRNP) export > mRNP remodeling > ATP-dependent helicase (DBP5/LOS4)
Species: Gossypium hirsutum
Database: MapMan bin assignment (PLAZA 5.0)
Identifier: 16.10.3.1
Parent bin: RNA processing > messenger ribonucleoparticle (mRNP) export > mRNP remodeling

Genes assigned to this bin (5):
Gohir.A04G068100 Gohir.A10G236700 Gohir.D04G106700 Gohir.D07G008399 Gohir.D10G248500
